# VWF
Organism: Callithrix jacchus

Receptors in cell-cell communication lists:
1. GP1BA: listed by ConnectomeDB2025; inferred from the human pair; PMID 12087105, 12183630, 6336654
2. GP9: listed by ConnectomeDB2025; inferred from the human pair; PMID 12361948
3. ITGA2B: listed by ConnectomeDB2025; inferred from the human pair; PMID 1737795
4. ITGA4: listed by ConnectomeDB2025; inferred from the human pair; PMID 10816592
5. ITGA9: listed by ConnectomeDB2025; inferred from the human pair; PMID 10816592
6. ITGAV: listed by ConnectomeDB2025; inferred from the human pair; PMID 18927433
7. ITGB1: listed by ConnectomeDB2025; inferred from the human pair; PMID 10816592
8. ITGB3: listed by ConnectomeDB2025; inferred from the human pair; PMID 1737795, 18927433
9. LRP1: listed by ConnectomeDB2025; inferred from the human pair; PMID 22234691
10. SCARA5: listed by ConnectomeDB2025; inferred from the human pair; PMID 31126000
11. SELP: listed by ConnectomeDB2025; inferred from the human pair; PMID 16418330
12. STAB2: listed by ConnectomeDB2025; inferred from the human pair; PMID 30124466